Glycerophospholipid metabolism in Mycobacterium kumamotonense

Class: Membrane lipid metabolism. Proteins placed by automatic annotation (unreviewed entries).

Member: glycerol-3-phosphate dehydrogenase [NAD(P)(+)] (EC 1.1.1.94); glycerol-3-phosphate dehydrogenase (NAD(+)) (EC 1.1.1.8). Genes: gpsA (ACT18_17935, A0A1B8SCL5), gpsA (ACT18_10200, A0A1B8SGJ9)
  sn-glycerol 3-phosphate + NAD(+) = dihydroxyacetone phosphate + NADH + H(+) [RHEA:11092]
  sn-glycerol 3-phosphate + NADP(+) = dihydroxyacetone phosphate + NADPH + H(+) [RHEA:11096]
